Menaquinone biosynthesis in Sphingosinicella microcystinivorans B-9

Genome GCF_003967095.1 (Alphaproteobacteria); 4 of 12 orthologous groups present.

- MenH, 2-succinyl-6-hydroxy-2,4-cyclohexadiene-1-carboxylate synthase (COG0596; EC 4.2.99.20): SmB9_RS00180 (WP_126494427.1, 297 aa), SmB9_RS00230 (WP_121050064.1, 127 aa), SmB9_RS00345 (WP_121050135.1, 389 aa), SmB9_RS00480 (WP_160119026.1, 314 aa), SmB9_RS02705 (WP_121051222.1, 374 aa), SmB9_RS04195 (WP_121053356.1, 255 aa), SmB9_RS04240 (WP_160119077.1, 382 aa), SmB9_RS04510 (WP_121053296.1, 287 aa), SmB9_RS04985 (WP_121053537.1, 317 aa), SmB9_RS06320 (WP_121047213.1, 254 aa), SmB9_RS07200 (WP_121047375.1, 240 aa), SmB9_RS07580 (WP_126494582.1, 248 aa), SmB9_RS08950 (WP_160119145.1, 268 aa), SmB9_RS09215 (WP_160119149.1, 366 aa), SmB9_RS09950 (WP_121047815.1, 278 aa), SmB9_RS09985 (WP_121047822.1, 274 aa), SmB9_RS13875 (WP_121049135.1, 342 aa), SmB9_RS15705 (WP_243445439.1, 413 aa), SmB9_RS15710 (WP_126494884.1, 305 aa), SmB9_RS15725 (WP_174234226.1, 349 aa), SmB9_RS15760 (WP_126494900.1, 439 aa), SmB9_RS16980 (WP_121051778.1, 248 aa), SmB9_RS18300 (WP_121052225.1, 275 aa)
- MenE/FadK, O-succinylbenzoic acid-CoA ligase (COG0318; EC 6.2.1.26): SmB9_RS00200 (WP_160119009.1, 527 aa), SmB9_RS00535 (WP_121050238.1, 518 aa), SmB9_RS00650 (WP_121050303.1, 505 aa), SmB9_RS00665 (WP_121050312.1, 615 aa), SmB9_RS00670 (WP_197723667.1, 500 aa), SmB9_RS00830 (WP_121050380.1, 523 aa), SmB9_RS01875 (WP_121050937.1, 556 aa), SmB9_RS02225 (WP_121051074.1, 504 aa), SmB9_RS02520 (WP_243445512.1, 563 aa), SmB9_RS03375 (WP_121053671.1, 1130 aa), SmB9_RS04390 (WP_197723682.1, 541 aa), SmB9_RS04475 (WP_160119079.1, 534 aa), SmB9_RS04670 (WP_197723688.1, 514 aa), SmB9_RS04970 (WP_121053543.1, 512 aa), SmB9_RS05220 (WP_160119098.1, 537 aa), SmB9_RS08135 (WP_121047539.1, 502 aa), SmB9_RS09035 (WP_121047659.1, 521 aa), SmB9_RS10190 (WP_126494697.1, 539 aa), SmB9_RS10740 (WP_160119185.1, 538 aa), SmB9_RS10775 (WP_121047963.1, 542 aa), SmB9_RS10920 (WP_121047985.1, 545 aa), SmB9_RS13615 (WP_276330562.1, 539 aa), SmB9_RS13845 (WP_121049119.1, 496 aa), SmB9_RS14750 (WP_121053138.1, 496 aa), SmB9_RS16350 (WP_121052670.1, 548 aa), SmB9_RS16405 (WP_160119265.1, 526 aa), SmB9_RS17410 (WP_121051925.1, 596 aa), SmB9_RS17745 (WP_121052034.1, 573 aa)
- FadM, 1,4-dihydroxy-2-naphthoyl-CoA hydrolase (COG0824; EC 3.1.2.28): SmB9_RS02450 (WP_121051144.1, 140 aa), SmB9_RS05555 (WP_121047083.1, 159 aa), SmB9_RS06420 (WP_121047231.1, 133 aa), SmB9_RS06650 (WP_121047273.1, 147 aa), SmB9_RS07170 (WP_121047369.1, 150 aa), SmB9_RS09525 (WP_121047744.1, 143 aa), SmB9_RS12575 (WP_121048521.1, 138 aa)
- MtnN, Futalosine hydrolase (COG0775; EC 3.2.2.26): SmB9_RS06330 (WP_121047215.1, 479 aa)
Not found in this genome: MenF (COG1169), MenD (COG1165), MenC (COG1441), MenB (COG0447), MenA (COG1575), MqnA (COG1427), Add (COG1816), MqnD (COG2107)
